Oribacterium_sp._NK2B42_[OrispNK2B42_FD]-draft (thh32/MiMiC2): glyoxylate cycle
Organism: Oribacterium sp. NK2B42
7 reactions and 3 genes.

- Citrate <=> Isocitrate in the cytosol. citrate hydroxymutase (EC 4.2.1.3, 4.2.1.4), encoded by (scaffold00012_18332_20461 or scaffold00012_3367_5418) and scaffold00037_25749_26693.
- Isocitrate <=> H2O + cis-Aconitate in the cytosol. isocitrate hydro-lyase (cis-aconitate-forming) (EC 4.2.1.3, 4.2.1.4), encoded by (scaffold00012_18332_20461 or scaffold00012_3367_5418) and scaffold00037_25749_26693.
- Citrate <=> H2O + cis-Aconitate in the cytosol. citrate hydro-lyase (cis-aconitate-forming) (EC 4.2.1.3, 4.2.1.4), encoded by (scaffold00012_18332_20461 or scaffold00012_3367_5418) and scaffold00037_25749_26693.
- D-threo-Isocitric acid <=> H2O + cis-Aconitate in the cytosol. isocitrate hydro-lyase (cis-aconitate-forming) (EC 4.2.1.3, 4.2.1.4), encoded by (scaffold00012_18332_20461 or scaffold00012_3367_5418) and scaffold00037_25749_26693.
- D-erythro-Isocitric acid <=> H2O + cis-Aconitate in the cytosol. isocitrate hydro-lyase (cis-aconitate-forming) (EC 4.2.1.3, 4.2.1.4), encoded by (scaffold00012_18332_20461 or scaffold00012_3367_5418) and scaffold00037_25749_26693.
- Citrate <=> D-threo-Isocitric acid in the cytosol. citrate hydroxymutase (EC 4.2.1.3, 4.2.1.4), encoded by (scaffold00012_18332_20461 or scaffold00012_3367_5418) and scaffold00037_25749_26693.
- Citrate <=> D-erythro-Isocitric acid in the cytosol. citrate hydroxymutase (EC 4.2.1.3, 4.2.1.4), encoded by (scaffold00012_18332_20461 or scaffold00012_3367_5418) and scaffold00037_25749_26693.

Genes: scaffold00012_18332_20461, scaffold00012_3367_5418, scaffold00037_25749_26693